Transport, Inner Membrane in Mycoplasma gallisepticum str R low
Subsystem of EMBL GEMs Mycoplasma gallisepticum str R low, a genome-scale metabolic model of Mycoplasma gallisepticum str R low. It holds 25 reactions and 4 genes.
The model file names no subsystems; reactions are grouped by the subsystem or pathway that their identifiers have in BiGG, VMH, KEGG or MetaCyc, so a group may be only a fragment of its pathway.

1. 2-Acyl-sn-glycero-3-phosphatidate (n-C12:0) transporter via facilitated diffusion (periplasm) (2AGPA120tipp)
   2-dodecanoyl-sn-glycerol 3-phosphate [periplasm] -> 2-dodecanoyl-sn-glycerol 3-phosphate [cytosol]

2. 2-Acyl-sn-glycero-3-phosphatidate (n-C14:0) transporter via facilitated diffusion (periplasm) (2AGPA140tipp)
   2-tetradecanoyl-sn-glycerol 3-phosphate [periplasm] -> 2-tetradecanoyl-sn-glycerol 3-phosphate [cytosol]

3. 2-Acyl-sn-glycero-3-phosphatidate (n-C16:1) transporter via facilitated diffusion (periplasm) (2AGPA161tipp)
   2-hexadec-9-enoyl-sn-glycerol 3-phosphate [periplasm] -> 2-hexadec-9-enoyl-sn-glycerol 3-phosphate [cytosol]

4. 2-Acyl-sn-glycero-3-phosphatidate (n-C18:0) transporter via facilitated diffusion (periplasm) (2AGPA180tipp)
   2-octadecanoyl-sn-glycerol 3-phosphate [periplasm] -> 2-octadecanoyl-sn-glycerol 3-phosphate [cytosol]

5. 2-Acyl-sn-glycero-3-phosphoethanolamine (n-C12:0) transporter via facilitated diffusion (periplasm) (2AGPE120tipp)
   2-Acyl-sn-glycero-3-phosphoethanolamine (n-C12:0) [periplasm] -> 2-Acyl-sn-glycero-3-phosphoethanolamine (n-C12:0) [cytosol]

6. 2-Acyl-sn-glycero-3-phosphoethanolamine (n-C16:1) transporter via facilitated diffusion (periplasm) (2AGPE161tipp)
   2-Acyl-sn-glycero-3-phosphoethanolamine (n-C16:1) [periplasm] -> 2-Acyl-sn-glycero-3-phosphoethanolamine (n-C16:1) [cytosol]

7. 2-Acyl-sn-glycero-3-phosphoethanolamine (n-C18:0) transporter via facilitated diffusion (periplasm) (2AGPE180tipp)
   2-Acyl-sn-glycero-3-phosphoethanolamine (n-C18:0) [periplasm] -> 2-Acyl-sn-glycero-3-phosphoethanolamine (n-C18:0) [cytosol]

8. 4-hydroxybenzoaldehyde transport in via proton symport  (periplasm) (4HBALDt2pp)
   H+ [periplasm] + 4-Hydroxybenzaldehyde [periplasm] -> H+ [cytosol] + 4-Hydroxybenzaldehyde [cytosol]

9. Benzaldehyde transport in via proton symport (periplasm) (BZALt2pp)
   H+ [periplasm] + Benzaldehyde [periplasm] -> H+ [cytosol] + Benzaldehyde [cytosol]

10. Formaldehyde transport via diffusion (periplasm) (FALDtpp)
   Formaldehyde [periplasm] <-> Formaldehyde [cytosol]
   Genes: none (spontaneous)

11. Iron (III) transport via ABC system (GTP) (periplasm) (FE3Gabcpp)
   GTP [cytosol] + H2O [cytosol] + Fe3+ [periplasm] -> Fe3+ [cytosol] + GDP [cytosol] + H+ [cytosol] + Phosphate [cytosol]
   Genes: WP_011113923.1

12. H2O transport via diffusion (periplasm) (H2Otpp)
   H2O [periplasm] <-> H2O [cytosol]
   Genes: none (spontaneous)

13. L-histidine transport via ABC system (periplasm) (HISabcpp), EC 3.6.3.21
   ATP [cytosol] + H2O [cytosol] + L-Histidine [periplasm] -> ADP [cytosol] + H+ [cytosol] + L-Histidine [cytosol] + Phosphate [cytosol]

14. Phosphatidate transport via ABC system (n-C12:0, periplasm) (PA120abcpp)
   ATP [cytosol] + H2O [cytosol] + 1,2-didodecanoyl-sn-glycerol 3-phosphate [cytosol] -> ADP [cytosol] + H+ [cytosol] + Phosphate [cytosol] + 1,2-didodecanoyl-sn-glycerol 3-phosphate [periplasm]
   Genes: D2833_RS00030 [WP_011113235_1]

15. Phosphatidate transport via ABC system (n-C14:0, periplasm) (PA140abcpp)
   ATP [cytosol] + H2O [cytosol] + 1,2-ditetradecanoyl-sn-glycerol 3-phosphate [cytosol] -> ADP [cytosol] + H+ [cytosol] + Phosphate [cytosol] + 1,2-ditetradecanoyl-sn-glycerol 3-phosphate [periplasm]
   Genes: D2833_RS00030 [WP_011113235_1]

16. Phosphatidate transport via ABC system (n-C16:1, periplasm) (PA161abcpp)
   ATP [cytosol] + H2O [cytosol] + 1,2-dihexadec-9-enoyl-sn-glycerol 3-phosphate [cytosol] -> ADP [cytosol] + H+ [cytosol] + Phosphate [cytosol] + 1,2-dihexadec-9-enoyl-sn-glycerol 3-phosphate [periplasm]
   Genes: D2833_RS00030 [WP_011113235_1]

17. Phosphatidate transport via ABC system (n-C18:0, periplasm) (PA180abcpp)
   ATP [cytosol] + H2O [cytosol] + 1,2-dioctadecanoyl-sn-glycerol 3-phosphate [cytosol] -> ADP [cytosol] + H+ [cytosol] + Phosphate [cytosol] + 1,2-dioctadecanoyl-sn-glycerol 3-phosphate [periplasm]
   Genes: D2833_RS00030 [WP_011113235_1]

18. Phosphatidylethanolamine transport via ABC system (n-C12:0, periplasm) (PE120abcpp)
   ATP [cytosol] + H2O [cytosol] + Phosphatidylethanolamine (didodecanoyl, n-C12:0) [cytosol] -> ADP [cytosol] + H+ [cytosol] + Phosphate [cytosol] + Phosphatidylethanolamine (didodecanoyl, n-C12:0) [periplasm]
   Genes: D2833_RS00030 [WP_011113235_1] or WP_011113612.1

19. Phosphatidylethanolamine transport via ABC system (n-C16:0, periplasm) (PE160abcpp)
   ATP [cytosol] + H2O [cytosol] + Phosphatidylethanolamine (dihexadecanoyl, n-C16:0) [cytosol] -> ADP [cytosol] + H+ [cytosol] + Phosphate [cytosol] + Phosphatidylethanolamine (dihexadecanoyl, n-C16:0) [periplasm]
   Genes: D2833_RS00030 [WP_011113235_1] or WP_011113612.1

20. Phosphatidylethanolamine transport via ABC system (n-C16:1, periplasm) (PE161abcpp)
   ATP [cytosol] + H2O [cytosol] + Phosphatidylethanolamine (dihexadec-9enoyl, n-C16:1) [cytosol] -> ADP [cytosol] + H+ [cytosol] + Phosphate [cytosol] + Phosphatidylethanolamine (dihexadec-9enoyl, n-C16:1) [periplasm]
   Genes: D2833_RS00030 [WP_011113235_1] or WP_011113612.1

21. Phosphatidylethanolamine transport via ABC system (n-C18:0, periplasm) (PE180abcpp)
   ATP [cytosol] + H2O [cytosol] + Phosphatidylethanolamine (dioctadecanoyl, n-C18:0) [cytosol] -> ADP [cytosol] + H+ [cytosol] + Phosphate [cytosol] + Phosphatidylethanolamine (dioctadecanoyl, n-C18:0) [periplasm]
   Genes: D2833_RS00030 [WP_011113235_1] or WP_011113612.1

22. Phosphatidylethanolamine transport via ABC system (n-C18:1, periplasm) (PE181abcpp)
   ATP [cytosol] + H2O [cytosol] + Phosphatidylethanolamine (dioctadec-11-enoyl, n-C18:1) [cytosol] -> ADP [cytosol] + H+ [cytosol] + Phosphate [cytosol] + Phosphatidylethanolamine (dioctadec-11-enoyl, n-C18:1) [periplasm]
   Genes: D2833_RS00030 [WP_011113235_1] or WP_011113612.1

23. L-proline transport via ABC system (periplasm) (PROabcpp)
   ATP [cytosol] + H2O [cytosol] + L-Proline [periplasm] -> ADP [cytosol] + H+ [cytosol] + Phosphate [cytosol] + L-Proline [cytosol]

24. Putrescine transport via ABC system (periplasm) (PTRCabcpp), EC 3.6.3.31
   ATP [cytosol] + H2O [cytosol] + Putrescine [periplasm] -> ADP [cytosol] + H+ [cytosol] + Phosphate [cytosol] + Putrescine [cytosol]
   Genes: WP_011113488.1

25. UHBZ1t LPAREN pp RPAREN (UHBZ1t_pp)
   H+ [periplasm] + 4-Hydroxybenzoate [periplasm] <-> 4-Hydroxybenzoate [cytosol] + H+ [cytosol]

Genes: WP_011113923.1, D2833_RS00030, WP_011113612.1, WP_011113488.1